# Teichoic acid biosynthesis - Rhodocaloribacter litoris
KEGG pathway rlo00552
Organism: Rhodocaloribacter litoris (Prokaryotes > Bacteria > Rhodothermota > Rhodocaloribacter)
The steps and any description are KEGG's general ones. This genome's genes are matched to them by orthology.
Only part of this genome's gene assignments is listed here.
Class: Metabolism > Glycan biosynthesis and metabolism

Reactions
- di-trans,poly-cis-Undecaprenyl diphosphate => di-trans,poly-cis-Undecaprenyl phosphate. di-trans,poly-cis-Undecaprenyl diphosphate + H2O <=> di-trans,poly-cis-Undecaprenyl phosphate + Orthophosphate (R05627, EC 3.6.1.27). Catalysed by undecaprenyl-diphosphatase: GQ464_008460.
- UDP-N-acetyl-D-glucosamine + di-trans,poly-cis-Undecaprenyl phosphate => N-Acetyl-alpha-D-glucosaminyl-diphospho-ditrans,octacis-undecaprenol. UDP-N-acetyl-D-glucosamine + di-trans,poly-cis-Undecaprenyl phosphate <=> N-Acetyl-alpha-D-glucosaminyl-diphospho-ditrans,octacis-undecaprenol + UMP (R12859, EC 2.7.8.33). Catalysed by UDP-GlcNAc:undecaprenyl-phosphate/decaprenyl-phosphate GlcNAc-1-phosphate transferase: GQ464_004205, GQ464_017740.
- N-Acetyl-alpha-D-glucosaminyl-diphospho-ditrans,octacis-undecaprenol + UDP-N-acetyl-D-mannosamine => N-Acetyl-beta-D-mannosaminyl-(1->4)-N-acetyl-alpha-D-glucosaminyl-diphospho-ditrans,octacis-undecaprenol. UDP-N-acetyl-D-mannosamine + N-Acetyl-alpha-D-glucosaminyl-diphospho-ditrans,octacis-undecaprenol <=> N-Acetyl-beta-D-mannosaminyl-(1->4)-N-acetyl-alpha-D-glucosaminyl-diphospho-ditrans,octacis-undecaprenol + UDP (R06129, EC 2.4.1.187). Catalysed by N-acetylglucosaminyldiphosphoundecaprenol N-acetyl-beta-D-mannosaminyltransferase: GQ464_012985.
